Organism: Oryza sativa Kitaake
Source: MapMan bin assignment (PLAZA 5.0)

Genes assigned to this bin (2):
- OsKitaake03g273300
- OsKitaake12g217000

MapMan bin: Cell cycle organisation > mitosis and meiosis > meiotic recombination > meiotic initiation > regulatory protein (DYAD/SWI1)
Identifier: 13.3.5.1.2
Parent bin: Cell cycle organisation > mitosis and meiosis > meiotic recombination > meiotic initiation
